Organism: Daucus carota
Source: MapMan bin assignment (PLAZA 5.0)

Phosphoglycerate dehydrogenase (2):
DCAR_021994, DCAR_022628

Phosphoserine aminotransferase (1):
DCAR_030822

Phosphoserine phosphatase (1):
DCAR_029981

MapMan bin: Amino acid metabolism > biosynthesis > serine family > non-photorespiratory serine
Identifier: 4.1.4.1
Parent bin: Amino acid metabolism > biosynthesis > serine family
Child terms with annotated genes: Amino acid metabolism > biosynthesis > serine family > non-photorespiratory serine > phosphoglycerate dehydrogenase (2); Amino acid metabolism > biosynthesis > serine family > non-photorespiratory serine > phosphoserine aminotransferase (1); Amino acid metabolism > biosynthesis > serine family > non-photorespiratory serine > phosphoserine phosphatase (1)
